MapMan bin: Cell cycle organisation > mitosis and meiosis > sister chromatid separation > cohesin regulator complex > meiotic-specific Kleisin-type component SYN1
Species: Zostera marina
Database: MapMan bin assignment (PLAZA 5.0)
Identifier: 13.3.4.1.4
Parent bin: Cell cycle organisation > mitosis and meiosis > sister chromatid separation > cohesin regulator complex

Genes assigned to this bin (1):
- Zosma03g14580
